MapMan bin: Lipid metabolism > glycerolipid biosynthesis > phosphatidylethanolamine > CDP-ethanolamine pathway > ethanolamine kinase
Species: Actinidia chinensis
Database: MapMan bin assignment (PLAZA 5.0)
Identifier: 5.2.4.1.2
Parent bin: Lipid metabolism > glycerolipid biosynthesis > phosphatidylethanolamine > CDP-ethanolamine pathway

Genes assigned to this bin (2):
- Actinidia26397
- Actinidia40460
